Na+-translocating Fd:NADH oxidoreductase in Pseudoleptotrichia goodfellowii JCM16774

Genome GCF_007990505.1 (Fusobacteriota); 2 of 6 orthologous groups present.

- RnfC, Na+-translocating ferredoxin:NAD+ oxidoreductase  RNF, RnfC subunit (COG4656; EC 7.2.1.2): FVE72_RS10830 (WP_026738327.1, 441 aa)
  2 reduced [2Fe-2S]-[ferredoxin] + Na(+)(in) + NAD(+) + H(+) = 2 oxidized [2Fe-2S]-[ferredoxin] + Na(+)(out) + NADH
- RnfD, Na+-translocating ferredoxin:NAD+ oxidoreductase  RNF, RnfD subunit (COG4658; EC 7.2.1.2): FVE72_RS10825 (WP_026738326.1, 364 aa)
  2 reduced [2Fe-2S]-[ferredoxin] + Na(+)(in) + NAD(+) + H(+) = 2 oxidized [2Fe-2S]-[ferredoxin] + Na(+)(out) + NADH
Not found in this genome: RnfA (COG4657), RnfB (COG2878), RnfE (COG4660), RnfG (COG4659)
